Clusters of the STRING functional association network
Organism: Populus trichocarpa
Each line gives the genes, then the name.

POPTR_T113700, A0A2K1XZP1, A0A2K1YCJ6, A0A2K1YCL8, A0A2K2AAX3, A0A2K2AAY8, POPTR_T110100, POPTR_T118300, A0A3N7HCT3, A0A3N7HY96 -> Mixed, incl. Leucine rich repeat 4, and Virus X resistance protein-like, coiled-coil domain
POPTR_T113700, A0A2K1YCL8, A0A2K2AAX3, POPTR_T118300, A0A3N7HY96 -> Mixed, incl. Leucine rich repeat 4, and Virus X resistance protein-like, coiled-coil domain
A0A2K1X2A2, A0A2K1X335, A0A2K1XLE5, A0A2K1Y0U1, A0A2K1YG22, A0A2K1ZDR6, A0A2K1ZT01, A0A2K1ZTP1, A0A2K2AC57, A0A2K2AE10, A0A2K2APY8, A0A2K2B298, A0A2K2BLB2, A0A2K2BYK1, A0A2K2CBX9, A0A3N7FB71, A0A3N7FKT2, A0A3N7FSU1, A0A3N7G7Z0, A0A3N7H3Q5, B9GRX2_POPTR, B9GZ07_POPTR, B9H4Q5_POPTR, B9HFL8_POPTR, B9HUJ4_POPTR, B9IAX2_POPTR, FL, U5GSW9_POPTR -> Mixed, incl. Positive regulation of flower development, and FLC EXPRESSOR/FLX-like
POPTR_T128200, POPTR_T040800, A0A2K1X1U4, A0A2K1X1V1, A0A2K1X214, A0A2K2A9Z5, A0A2K2AU76, U5GME6_POPTR -> Mixed, incl. Leucine Rich repeat, and Small GTPase mediated signal transduction
A0A2K1X2A2, A0A2K1XLE5, A0A2K1Y0U1, A0A2K1YG22, A0A2K1ZTP1, A0A2K2AC57, A0A2K2APY8, A0A2K2B298, A0A2K2BLB2, A0A2K2BYK1, A0A3N7FKT2, A0A3N7G7Z0, A0A3N7H3Q5, B9GRX2_POPTR, B9GZ07_POPTR, B9HUJ4_POPTR, B9IAX2_POPTR, FL, U5GSW9_POPTR -> Mixed, incl. SPOC domain, and FLC EXPRESSOR/FLX-like
A0A2K1X2A2, A0A2K1Y0U1, A0A2K1ZTP1, A0A2K2AC57, A0A2K2B298, A0A2K2BLB2, A0A3N7H3Q5, B9HUJ4_POPTR, B9IAX2_POPTR, FL, U5GSW9_POPTR -> Mixed, incl. SPOC domain, and Domain with 2 conserved Trp (W) residues
A0A2K1X2A2, A0A2K1Y0U1, A0A2K1ZTP1, A0A3N7H3Q5, U5GSW9_POPTR -> Heterochromatin assembly by small RNA, and Regulation of seed growth
POPTR_T042400, A0A2K1WMN7, A0A2K1WMR6, A0A2K1WQB2, A0A2K1WQE2, A0A2K1WQE9, A0A2K1WT09, A0A2K1X6N2, A0A2K1X7D2, A0A2K1XFG4, A0A2K1XGY1, A0A2K1XHG4, A0A2K1XLY5, A0A2K1XPC6, A0A2K1YGT7, A0A2K1YGW6, A0A2K1YTH7, A0A2K1Z9L2, A0A2K1ZAZ7, A0A2K1ZEL6, A0A2K1ZJR1, A0A2K2A079, A0A2K2A0C6, A0A2K2ABS4, A0A2K2ADB1, A0A2K2APG9, A0A2K2AZ41, A0A2K2B327, A0A2K2BYM1, A0A2K2C601, A0A3N7EMB4, A0A3N7EUZ4, A0A3N7F2F2, POPTR_T032684, POPTR_T103200, POPTR_T032471, POPTR_T146400, A0A3N7FRV4, A0A3N7FXY8, A0A3N7G3D4, A0A3N7G450, A0A3N7G555, A0A3N7G565, A0A3N7GAP0, A0A3N7H1V3, A0A3N7HA66, B9H3B3_POPTR, B9H446_POPTR, B9HIT4_POPTR, B9HYX9_POPTR, B9I8E3_POPTR, B9IGT6_POPTR, B9IK83_POPTR, U5GHD8_POPTR, U5GL21_POPTR -> Mixed, incl. Malectin domain, and Detection of hormone stimulus
POPTR_T042400, A0A2K1WMN7, A0A2K1WMR6, A0A2K1WQB2, A0A2K1WQE2, A0A2K1WQE9, A0A2K1X6N2, A0A2K1X7D2, A0A2K1XFG4, A0A2K1XGY1, A0A2K1XHG4, A0A2K1XPC6, A0A2K1YGW6, A0A2K1YTH7, A0A2K1Z9L2, A0A2K1ZAZ7, A0A2K1ZEL6, A0A2K1ZJR1, A0A2K2A079, A0A2K2A0C6, A0A2K2ABS4, A0A2K2ADB1, A0A2K2APG9, A0A2K2AZ41, A0A2K2B327, A0A2K2BYM1, A0A2K2C601, A0A3N7EUZ4, A0A3N7F2F2, POPTR_T032684, POPTR_T103200, POPTR_T032471, POPTR_T146400, A0A3N7FRV4, A0A3N7G3D4, A0A3N7G450, A0A3N7G555, A0A3N7G565, A0A3N7H1V3, A0A3N7HA66, B9H3B3_POPTR, B9HIT4_POPTR, B9HYX9_POPTR, B9I8E3_POPTR, B9IGT6_POPTR, B9IK83_POPTR, U5GHD8_POPTR, U5GL21_POPTR -> Malectin domain, and Leucine rich repeat N-terminal domain
A0A2K1WMN7, A0A2K1WQB2, A0A2K1WQE2, A0A2K1WQE9, A0A2K1X7D2, A0A2K1XFG4, A0A2K1XGY1, A0A2K1XHG4, A0A2K1XPC6, A0A2K1YTH7, A0A2K1Z9L2, A0A2K1ZAZ7, A0A2K1ZEL6, A0A2K1ZJR1, A0A2K2A079, A0A2K2A0C6, A0A2K2ABS4, A0A2K2ADB1, A0A2K2APG9, A0A2K2AZ41, A0A2K2BYM1, A0A2K2C601, A0A3N7EUZ4, A0A3N7F2F2, POPTR_T032684, POPTR_T103200, POPTR_T032471, POPTR_T146400, A0A3N7FRV4, A0A3N7G3D4, A0A3N7G450, A0A3N7G555, A0A3N7G565, A0A3N7HA66, B9H3B3_POPTR, B9HYX9_POPTR, B9I8E3_POPTR, B9IGT6_POPTR, U5GHD8_POPTR -> Malectin domain, and Leucine rich repeat N-terminal domain
A0A2K1WQB2, A0A2K1WQE2, A0A2K1WQE9, A0A2K1X7D2, A0A2K1XFG4, A0A2K1XHG4, A0A2K1XPC6, A0A2K1YTH7, A0A2K1Z9L2, A0A2K1ZAZ7, A0A2K1ZEL6, A0A2K1ZJR1, A0A2K2A079, A0A2K2A0C6, A0A2K2ABS4, A0A2K2APG9, A0A2K2AZ41, A0A2K2BYM1, A0A2K2C601, A0A3N7F2F2, POPTR_T032684, POPTR_T103200, POPTR_T146400, A0A3N7FRV4, A0A3N7G3D4, A0A3N7G450, A0A3N7G555, A0A3N7G565, A0A3N7HA66, B9H3B3_POPTR, B9HYX9_POPTR, B9IGT6_POPTR -> Mixed, incl. Leucine Rich Repeat, and Pollen receptor-like kinase 1-6/SFR4-like
A0A2K1WQB2, A0A2K1WQE2, A0A2K1X7D2, A0A2K1XPC6, A0A2K1YTH7, A0A2K1ZEL6, A0A2K2A079, A0A2K2A0C6, A0A2K2APG9, A0A2K2AZ41, A0A2K2BYM1, A0A2K2C601, A0A3N7F2F2, POPTR_T032684, POPTR_T103200, POPTR_T146400, A0A3N7FRV4, A0A3N7G3D4, A0A3N7G450, A0A3N7G565, A0A3N7HA66, B9H3B3_POPTR, B9HYX9_POPTR, B9IGT6_POPTR -> Mixed, incl. Pollen receptor-like kinase 1-6/SFR4-like, and Leucine Rich Repeat
A0A2K1WQE2, A0A2K1X7D2, A0A2K1YTH7, A0A2K1ZEL6, A0A2K2A079, A0A2K2APG9, A0A2K2AZ41, A0A2K2BYM1, A0A2K2C601, POPTR_T032684, POPTR_T103200, POPTR_T146400, A0A3N7G3D4, A0A3N7G450, A0A3N7G565, B9IGT6_POPTR -> Mixed, incl. Longitudinal axis specification, and Leucine Rich Repeat
A0A2K1WQE2, A0A2K1YTH7, A0A2K1ZEL6, A0A2K2A079, A0A2K2APG9, A0A2K2BYM1, A0A2K2C601, POPTR_T032684, POPTR_T103200, A0A3N7G3D4 -> Mixed, incl. Longitudinal axis specification, and Detection of hormone stimulus
A0A2K1WQE2, A0A2K2A079, A0A2K2APG9, A0A2K2C601, A0A3N7G3D4 -> Pollen receptor-like kinase 1-6/SFR4-like, and Leucine Rich Repeat
A0A2K1YTH7, A0A2K1ZEL6, A0A2K2BYM1, POPTR_T032684, POPTR_T103200 -> Mixed, incl. Longitudinal axis specification, and Detection of hormone stimulus
A0A2K1X7D2, A0A2K2AZ41, POPTR_T146400, A0A3N7G450, A0A3N7G565, B9IGT6_POPTR -> Mixed, incl. Malectin domain, and Leucine Rich repeat
A0A2K1WQB2, A0A2K1XPC6, A0A2K2A0C6, A0A3N7F2F2, A0A3N7FRV4, A0A3N7HA66, B9H3B3_POPTR, B9HYX9_POPTR -> Mixed, incl. Pollen receptor-like kinase 1-6/SFR4-like, and Malectin domain
A0A2K1XFG4, A0A2K1XHG4, A0A2K1Z9L2, A0A2K1ZJR1, A0A2K2ABS4 -> Tissue homeostasis, and Leucine rich repeat N-terminal domain
A0A2K1YGW6, A0A2K2B327, A0A3N7H1V3, B9HIT4_POPTR, B9IK83_POPTR, U5GL21_POPTR -> Mixed, incl. Longitudinal axis specification, and Pollen receptor-like kinase 1-6/SFR4-like
A0A2K1XFG2, A0A2K1Y0I8, A0A2K1YE58, A0A2K1YRV6, A0A2K1ZLR2, A0A2K2C680, B9I5Q8_POPTR, B9I771_POPTR, B9INK3_POPTR, U5FW46_POPTR -> Mixed, incl. Procambium histogenesis, and Pollen receptor-like kinase 1-6/SFR4-like
A0A2K1Y0I8, A0A2K1YE58, A0A2K2C680, B9I5Q8_POPTR, B9I771_POPTR -> Mixed, incl. Procambium histogenesis, and Pollen receptor-like kinase 1-6/SFR4-like
A0A2K1WSE0, A0A2K1X0L4, A0A2K1Y8T8, A0A3N7F2G4, A0A3N7FQR4, A0A3N7FSL6, A0A3N7FUA1, A0A3N7G7S1, A0A3N7GI79, B9I526_POPTR -> Mixed, incl. Tissue homeostasis, and Pollen receptor-like kinase 1-6/SFR4-like
A0A2K1WSE0, A0A2K1X0L4, A0A3N7FQR4, A0A3N7FUA1, A0A3N7GI79 -> Tissue homeostasis, and Pollen receptor-like kinase 1-6/SFR4-like
A0A2K1XLE5, A0A2K1YG22, A0A3N7FKT2, B9GRX2_POPTR, B9GZ07_POPTR -> Mixed, incl. Regulation of vegetative phase change, and FLC EXPRESSOR/FLX-like
POPTR_T176800, POPTR_T042100, A0A2K1WQD8, A0A2K1YQS8, A0A2K1ZH81, A0A2K1ZPE7, A0A2K2AQP9, A0A2K2C6D3, A0A2K2CAG5, A0A2K2CAH2, A0A2K2CAH5, A0A3N7FKQ3, B9H6K2_POPTR, B9IH00_POPTR, U5G5Y3_POPTR -> Mixed, incl. Ethylene-responsive protein kinase Le-CTR1, and Malectin domain
POPTR_T176800, A0A2K2AQP9, A0A3N7FKQ3, B9H6K2_POPTR, B9IH00_POPTR, U5G5Y3_POPTR -> Mixed, incl. Ethylene-responsive protein kinase Le-CTR1, and Malectin domain
A0A2K1YQS8, A0A2K1ZH81, A0A2K1ZPE7, A0A2K2CAH2, A0A2K2CAH5 -> Ethylene-responsive protein kinase Le-CTR1, and Malectin domain
A0A2K1XNB7, A0A2K1Y5Q6, A0A2K1YNQ8, A0A2K2BW01, A0A2K2BW57, A0A3N7GD09, B9H6J1_POPTR, B9HK67_POPTR, B9II33_POPTR, B9IJP8_POPTR, U5FNC7_POPTR -> Mixed, incl. Pollen receptor-like kinase 1-6/SFR4-like, and Tissue homeostasis
A0A2K1YNQ8, A0A2K2BW01, A0A2K2BW57, A0A3N7GD09, B9HK67_POPTR -> Tissue homeostasis, and Leucine Rich Repeat
A0A2K1Y5Q6, B9H6J1_POPTR, B9II33_POPTR, B9IJP8_POPTR, U5FNC7_POPTR -> Pollen receptor-like kinase 1-6/SFR4-like
POPTR_T041900, A0A2K1WQD7, A0A2K1ZH90, A0A2K1ZR70, A0A2K1ZR81, A0A3N7G6K1, B9GHQ2_POPTR, B9H3F4_POPTR, B9H599_POPTR, B9HVM3_POPTR, B9IJD4_POPTR, B9IQM9_POPTR -> Mixed, incl. cGMP metabolic process, and Leucine Rich repeats (2 copies)
POPTR_T041900, A0A2K1WQD7, A0A2K1ZR81, A0A3N7G6K1, B9IJD4_POPTR, B9IQM9_POPTR -> cGMP metabolic process, and Detection of hormone stimulus
A0A2K1ZH90, A0A2K1ZR70, B9GHQ2_POPTR, B9H3F4_POPTR, B9H599_POPTR, B9HVM3_POPTR -> cGMP metabolic process, and Leucine Rich repeats (2 copies)
A0A2K1Y1Z0, A0A2K1YTA5, A0A2K1ZFQ6, A0A2K2AX88, B9GL93_POPTR, B9IPF9_POPTR -> Malectin-like domain, and Leucine rich repeat N-terminal domain
A0A2K1X335, A0A2K1ZDR6, A0A2K2AE10, A0A3N7FSU1, B9HFL8_POPTR -> Cell fate determination, and CID domain
A0A2K1XVQ2, A0A2K2BWR5, A0A3N7ELJ5, B9H7P4_POPTR, U5GA52_POPTR -> Malectin domain, and Leucine rich repeat N-terminal domain
A0A2K1X9V9, A0A2K2B7R1, A0A3N7FQZ7, B9GN05_POPTR, B9HIL9_POPTR, B9HRJ9_POPTR, B9HX42_POPTR, B9I3H5_POPTR -> Mixed, incl. Regulation of cell fate commitment, and Response to pH
A0A2K1WS04, A0A2K1WWJ4, A0A2K1YWX7, A0A2K1ZQE0, A0A2K2BUC8 -> Malectin domain, and Malectin-like domain
A0A2K1YXC8, B9HKJ7_POPTR, B9IPT7_POPTR, U5G1W4_POPTR, U5G489_POPTR -> Mixed, incl. Ribosomal L18 of archaea, bacteria, mitoch. and chloroplast, and Regulation of pyruvate dehydrogenase (PDH) complex
